UDP-N-acetyl-alpha-D-glucosamine biosynthesis in Ursus maritimus

Class: Nucleotide-sugar biosynthesis. Proteins placed by automatic annotation (unreviewed entries).

Sub-pathway: N-acetyl-alpha-D-glucosamine 1-phosphate from alpha-D-glucosamine 6-phosphate (route I)
Step 1 of 2: glucosamine-phosphate N-acetyltransferase (EC 2.3.1.4). Genes: GNPNAT1 (A0A384CYG8)
  D-glucosamine 6-phosphate + acetyl-CoA = N-acetyl-D-glucosamine 6-phosphate + CoA + H(+) [RHEA:10292]
Step 2 of 2: phosphoacetylglucosamine mutase (EC 5.4.2.3). Genes: PGM3 (A0A384BLV4)
  N-acetyl-alpha-D-glucosamine 1-phosphate = N-acetyl-D-glucosamine 6-phosphate [RHEA:23804]

Sub-pathway: alpha-D-glucosamine 6-phosphate from D-fructose 6-phosphate
Step 1 of 1: glucosamine-6-phosphate deaminase (EC 3.5.99.6). Genes: GNPDA1 (A0A384C5G3), GNPDA2 (A0A384CXY5)
  alpha-D-glucosamine 6-phosphate + H2O = beta-D-fructose 6-phosphate + NH4(+) [RHEA:12172]
Step 1 of 1: glutamine--fructose-6-phosphate transaminase (isomerizing) (EC 2.6.1.16). Genes: GFPT2 (A0A8M1F5F6), GFPT1 (A0A8M1FF39)
  D-fructose 6-phosphate + L-glutamine = D-glucosamine 6-phosphate + L-glutamate [RHEA:13237]
